Anaplerotic Reactions in Clostridium ultunense DSM 10521
Subsystem of EMBL GEMs Clostridium ultunense DSM 10521, a genome-scale metabolic model of Clostridium ultunense DSM 10521. It holds 4 reactions and 4 genes.
The model file names no subsystems; reactions are grouped by the subsystem or pathway that their identifiers have in BiGG, VMH, KEGG or MetaCyc, so a group may be only a fragment of its pathway.

1. Malic enzyme (NAD) (ME1), EC 1.1.1.39
   L-Malate + NAD+ -> CO2 + NADH + Pyruvate  (cytosol)
   Genes: CUL_RS0102695 [WP_025640427_1] or CUL_RS0110445 [WP_025641573_1]

2. Malic enzyme (NADP) (ME2), EC 1.1.1.40
   L-Malate + NADP+ -> CO2 + NADPH + Pyruvate  (cytosol)
   Genes: CUL_RS0110445 [WP_025641573_1]

3. Inorganic diphosphatase (PPA), EC 3.6.1.1
   H2O + Diphosphate -> H+ + 2 Phosphate  (cytosol)
   Genes: surE [WP_005584758_1] or CUL_RS0100745 [WP_025640230_1]

4. Inorganic triphosphatase (PPA2), EC 3.6.1.25
   H2O + Inorganic triphosphate -> H+ + Phosphate + Diphosphate  (cytosol)
   Genes: surE [WP_005584758_1]

Genes: CUL_RS0102695, CUL_RS0110445, surE, CUL_RS0100745